Organism: Nocardia uniformis. Proteins placed by automatic annotation (unreviewed entries).

Sub-pathway: (R)-pantoate from 3-methyl-2-oxobutanoate
Step 1 of 2: 3-methyl-2-oxobutanoate hydroxymethyltransferase (EC 2.1.2.11). Genes: panB (HLB23_21480, A0A849C7N6)
  (6R)-5,10-methylene-5,6,7,8-tetrahydrofolate + 3-methyl-2-oxobutanoate + H2O = 2-dehydropantoate + (6S)-5,6,7,8-tetrahydrofolate [RHEA:11824]
Step 2 of 2: 2-dehydropantoate 2-reductase (EC 1.1.1.169). Genes: HLB23_11695 (A0A849BZ19), HLB23_05635 (A0A849C0F8)
  (R)-pantoate + NADP(+) = 2-dehydropantoate + NADPH + H(+) [RHEA:16233]

Sub-pathway: beta-alanine from L-aspartate
Step 1 of 1: aspartate 1-decarboxylase (EC 4.1.1.11). Genes: panD (HLB23_26800, A0A849CI13)
  L-aspartate + H(+) = beta-alanine + CO2 [RHEA:19497]

Sub-pathway: (R)-pantothenate from (R)-pantoate and beta-alanine
Step 1 of 1: pantoate--beta-alanine ligase (AMP-forming) (EC 6.3.2.1). Genes: panC (HLB23_26795, A0A849CAP8)
  (R)-pantoate + beta-alanine + ATP = (R)-pantothenate + AMP + diphosphate + H(+) [RHEA:10912]

Pathway: (R)-pantothenate biosynthesis (cofactor biosynthesis) in Nocardia uniformis.
